# RNA processing > pre-mRNA splicing > U2-type-intron-specific major spliceosome > U1 small nuclear ribonucleoprotein particle (snRNP) > accessory protein activities

Organism: Lupinus albus
Source: MapMan bin assignment (PLAZA 5.0)

RNA processing > pre-mRNA splicing > U2-type-intron-specific major spliceosome > U1 small nuclear ribonucleoprotein particle (snRNP) > accessory protein activities > pre-mRNA splicing factor (RBM25) (3):
Lalb_Chr05g0216921, Lalb_Chr05g0228131, Lalb_Chr16g0392411

RNA processing > pre-mRNA splicing > U2-type-intron-specific major spliceosome > U1 small nuclear ribonucleoprotein particle (snRNP) > accessory protein activities > pre-mRNA-processing protein (LUC7) (6):
- Lalb_Chr01g0020591
- Lalb_Chr01g0000671
- Lalb_Chr03g0024261
- Lalb_Chr19g0140131
- Lalb_Chr03g0038051
- Lalb_Chr01g0020581

RNA processing > pre-mRNA splicing > U2-type-intron-specific major spliceosome > U1 small nuclear ribonucleoprotein particle (snRNP) > accessory protein activities > pre-mRNA-processing protein (PRP39) (5):
- Lalb_Chr01g0019501
- Lalb_Chr01g0019511
- Lalb_Chr12g0204751
- Lalb_Chr20g0113641
- Lalb_Chr20g0113651

RNA processing > pre-mRNA splicing > U2-type-intron-specific major spliceosome > U1 small nuclear ribonucleoprotein particle (snRNP) > accessory protein activities > pre-mRNA-processing protein (PRP40A/B) (3):
Lalb_Chr02g0144901, Lalb_Chr06g0164981, Lalb_Chr22g0355781

RNA processing > pre-mRNA splicing > U2-type-intron-specific major spliceosome > U1 small nuclear ribonucleoprotein particle (snRNP) > accessory protein activities > pre-mRNA-processing protein (PRP40C) (1):
- Lalb_Chr01g0001511

Identifier: 16.2.1.1.5
Parent bin: RNA processing > pre-mRNA splicing > U2-type-intron-specific major spliceosome > U1 small nuclear ribonucleoprotein particle (snRNP)
Child terms with annotated genes: RNA processing > pre-mRNA splicing > U2-type-intron-specific major spliceosome > U1 small nuclear ribonucleoprotein particle (snRNP) > accessory protein activities > pre-mRNA splicing factor (RBM25) (3); RNA processing > pre-mRNA splicing > U2-type-intron-specific major spliceosome > U1 small nuclear ribonucleoprotein particle (snRNP) > accessory protein activities > pre-mRNA-processing protein (LUC7) (6); RNA processing > pre-mRNA splicing > U2-type-intron-specific major spliceosome > U1 small nuclear ribonucleoprotein particle (snRNP) > accessory protein activities > pre-mRNA-processing protein (PRP39) (5); RNA processing > pre-mRNA splicing > U2-type-intron-specific major spliceosome > U1 small nuclear ribonucleoprotein particle (snRNP) > accessory protein activities > pre-mRNA-processing protein (PRP40A/B) (3); RNA processing > pre-mRNA splicing > U2-type-intron-specific major spliceosome > U1 small nuclear ribonucleoprotein particle (snRNP) > accessory protein activities > pre-mRNA-processing protein (PRP40C) (1)
